One subsystem of EMBL GEMs Massilia niastensis DSM 21313, a genome-scale metabolic model of Massilia niastensis DSM 21313: 14 reactions and 16 genes.
The model file names no subsystems; reactions are grouped by the subsystem or pathway that their identifiers have in BiGG, VMH, KEGG or MetaCyc, so a group may be only a fragment of its pathway.

reaction | equation | compartment | EC | gene rule | PMID
Alkaline phosphatase  Dihydroneopterin | 2-Amino-4-hydroxy-6-(erythro-1,2,3-trihydroxypropyl)dihydropteridine triphosphate + 3 H2O → Dihydroneopterin + 2 H+ + 3 Phosphate | cytosol | 3.1.3.1 | WP_020651968.1 | -
Glycolaldehyde dehydrogenase | Glycolaldehyde + H2O + Nicotinamide adenine dinucleotide → Glycolate + 2 H+ + Nicotinamide adenine dinucleotide - reduced | cytosol | 1.2.1.21 | WP_020656661.1 | -
2-amino-4-hydroxy-6-hydroxymethyldihydropteridine diphosphokinase | ATP + 2 Amino 4 hydroxy 6 hydroxymethyl 7 8 dihydropteridine → AMP + H+ + 2 Amino 4 hydroxy 6 hydroxymethyl 7 8 dihydropteridine diphosphate | cytosol | - | WP_020653970.1 | -
Dihydropteroate synthase | 4-Aminobenzoate + 2 Amino 4 hydroxy 6 hydroxymethyl 7 8 dihydropteridine diphosphate → Dihydropteroate + Diphosphate | cytosol | 2.5.1.15 | WP_020653970.1 or WP_020656258.1 | -
Dihydrofolate reductase | 7,8-Dihydrofolate + Nicotinamide adenine dinucleotide phosphate ⇌ Nicotinamide adenine dinucleotide phosphate - reduced + Folate | cytosol | - | WP_020652080.1 | -
Folate reductase | Nicotinamide adenine dinucleotide phosphate - reduced + Folate → 7,8-Dihydrofolate + Nicotinamide adenine dinucleotide phosphate | cytosol | 1.5.1.3 | WP_020652080.1 | -
Aminomethyltransferase | 5-Formyltetrahydrofolate + H+ → H2O + 5,10-Methenyltetrahydrofolate | cytosol | 2.1.2.10 | WP_020653754.1 | -
Methenyltetrahydrofolate cyclohydrolase | H2O + 5,10-Methenyltetrahydrofolate ⇌ 10-Formyltetrahydrofolate + H+ | cytosol | 3.5.4.9 | WP_020651679.1 | -
Formyltetrahydrofolate deformylase | 10-Formyltetrahydrofolate + H2O → Formate + H+ + 5,6,7,8-Tetrahydrofolate | cytosol | 3.5.1.10 | WP_020656136.1 | -
Glycine Cleavage System | Glycine + Nicotinamide adenine dinucleotide + 5,6,7,8-Tetrahydrofolate → CO2 + 5,10-Methylenetetrahydrofolate + Nicotinamide adenine dinucleotide - reduced + Ammonium | cytosol | 2.1.2.10 | (WP_020651676.1 and WP_020652300.1 and WP_020652301.1 and WP_020652302.1) or (WP_020652300.1 and WP_020652301.1 and WP_020652302.1 and WP_020652877.1) | -
Methylenetetrahydrofolate dehydrogenase (NADP) | 5,10-Methylenetetrahydrofolate + Nicotinamide adenine dinucleotide phosphate ⇌ 5,10-Methenyltetrahydrofolate + Nicotinamide adenine dinucleotide phosphate - reduced | cytosol | 1.5.1.5 | WP_020651679.1 | -
Tetrahydrofolate aminomethyltransferase | H2O + 5,10-Methenyltetrahydrofolate → 5-Formyltetrahydrofolate + H+ | cytosol | 2.1.2.10 | WP_020652633.1 | -
Methylenetetrahydrofolate dehydrogenase  NAD | 5,10-Methylenetetrahydrofolate + Nicotinamide adenine dinucleotide → 5,10-Methenyltetrahydrofolate + Nicotinamide adenine dinucleotide - reduced | cytosol | 1.5.1.15 | WP_026354651.1 | -
5 10 methylenetetrahydrofolatereductase  NADPH | 2 H+ + 5,10-Methylenetetrahydrofolate + Nicotinamide adenine dinucleotide phosphate - reduced → 5-Methyltetrahydrofolate + Nicotinamide adenine dinucleotide phosphate | cytosol | 1.5.1.20 | WP_020653755.1 | -

Genes: WP_020651968.1, WP_020652080.1, WP_020653970.1, WP_020656258.1, WP_020653754.1, WP_020656136.1, WP_020656661.1, WP_020651676.1, WP_020652300.1, WP_020652301.1, WP_020652302.1, WP_020652877.1, WP_020651679.1, WP_026354651.1, WP_020653755.1, WP_020652633.1

Subsystem: Folate Metabolism